Iron-sulfur cluster biosynthesis in Ferrimonas balearica DSM 9799

Class: Cofactor biosynthesis. Proteins placed by automatic annotation (unreviewed entries).

Member: cysteine desulfurase (EC 2.8.1.7). Genes: iscS (Fbal_2760, E1SRP1)
  (sulfur carrier)-H + L-cysteine = (sulfur carrier)-SH + L-alanine [RHEA:43892]
